# RNA biosynthesis > RNA polymerase II-dependent transcription > transcription initiation > SNAP snRNA transcription factor complex > component SNAPC4

Organism: Capsicum annuum
Source: MapMan bin assignment (PLAZA 5.0)

Genes assigned to this bin (1):
- CAN.G1129.29

Identifier: 15.3.3.7.3
Parent bin: RNA biosynthesis > RNA polymerase II-dependent transcription > transcription initiation > SNAP snRNA transcription factor complex
